A KEGG organism pathway
Organism: Marnyiella aurantia (Prokaryotes > Bacteria > Bacteroidota > Marnyiella)
Derived from the reference map by orthology, which does not show that the pathway is active here.
Only part of this genome's gene assignments is listed here.

Genes
  ribA (H1R16_09360): GTP cyclohydrolase II [K01497; EC 3.5.4.25]
  H1R16_11950: anthranilate synthase component II [K01658; EC 4.1.3.27]
  H1R16_03490: long-chain-fatty-acid---CoA ligase [K01897; EC 6.2.1.3]
  H1R16_11375: long-chain-fatty-acid---CoA ligase [K01897; EC 6.2.1.3]
  secA (H1R16_07205): preprotein translocase subunit SecA [K03070; EC 7.4.2.8]
  secE (H1R16_05760): preprotein translocase subunit SecE [K03073]
  secG (H1R16_09830): preprotein translocase subunit SecG [K03075]
  secY (H1R16_09085): preprotein translocase subunit SecY [K03076]
  ffh (H1R16_00920): signal recognition particle subunit SRP54 [K03106; EC 3.6.5.4]
  ftsY (H1R16_04820): fused signal recognition particle receptor [K03110]
  yajC (H1R16_06010): preprotein translocase subunit YajC [K03210]
  yidC (H1R16_05360): YidC/Oxa1 family membrane protein insertase [K03217]
  ribD (H1R16_10140): diaminohydroxyphosphoribosylaminopyrimidine deaminase / 5-amino-6-(5-phosphoribosylamino)uracil reductase [K11752; EC 3.5.4.26, 1.1.1.193]
  secD (H1R16_01330): SecD/SecF fusion protein [K12257]

This pathway is Quorum sensing - Marnyiella aurantia.
KEGG pathway cbau02024
Class: Cellular Processes > Cellular community - prokaryotes
